Lysine catabolism

Organism: Xenopus tropicalis
Source: Reactome R-XTR-71064; GO: obsolete lysine catabolic process (GO:0006554)

Inferred computationally, by protein orthology, from the curated human pathway; names of forms and residue numbers follow that pathway's proteins.

Part of: Amino acid and derivative metabolism
Child pathways:
- OADH complex synthesizes glutaryl-CoA from 2-OA

Evidence (PubMed): 12126930, 6434529

Steps, following the curated links (steps without a link are placed after those that make their inputs), forming a cycle whose starting point here is arbitrary:

Step 1: Exchange of cytosolic 2-oxoadipate for mitochondrial 2-oxoglutarate
Reaction: 2-OA [cytosol] + 2OG [mitochondrial matrix] => 2-OA [mitochondrial matrix] + 2OG [cytosol]
Catalyst: SLC25A21 [mitochondrial inner membrane], alpha-ketoglutarate transmembrane transporter activity
Where:
  2-OA = 2-oxoadipate(2-)
  2OG = 2-oxoglutarate(2-)
Evidence (PubMed): 11083877
Followed by: step 2
Leads on, in another pathway, to: PXLP-K259-GOT1 transaminates 2-OG and L-Asp (in Malate-aspartate shuttle); DHTKD1 dimer decarboxylates 2-OA (in OADH complex synthesizes glutaryl-CoA from 2-OA)

Step 2: 2-oxoadipate + L-glutamate => 2-oxoglutarate + L-2-aminoadipate
Reaction: 2-OA + L-Glu => 2AMA + 2OG
Location: mitochondrial matrix
Catalyst: AADAT dimer, L-2-aminoadipate:2-oxoglutarate transaminase activity (EC 2.6.1.39)
Where:
  L-Glu = L-glutamate(1-)
  2AMA = L-2-aminoadipate(1-)
  AADAT dimer = complex of 2 PXLP-AADAT
  PXLP-AADAT: with N6-pyridoxal phosphate-L-lysine at 263
Evidence (PubMed): 12126930, 18056995, 18056996
Followed by: step 1, step 3

Step 3: lysine + alpha-ketoglutarate +NADPH + H+ => saccharopine + NADP+ + H2O
Reaction: L-Lys + H+ + 2OG + NADPH => NADP+ + SACN + H2O
Location: mitochondrial matrix
Catalyst: AASS tetramer, saccharopine dehydrogenase (NADP+, L-lysine-forming) activity (EC 1.5.1.8)
Where:
  L-Lys = L-lysinium(1+)
  SACN = L-saccharopinate(1-)
  AASS tetramer = complex of 4 AASS
Evidence (PubMed): 10775527, 6434529
Followed by: step 4

Step 4: AASS tetramer oxidises SACN to 2AMAS
Reaction: NAD + SACN + H2O => H+ + NADH + 2AMAS + L-Glu
Location: mitochondrial matrix
Catalyst: AASS tetramer, saccharopine dehydrogenase (NAD+, L-glutamate-forming) activity (EC 1.5.1.9)
Where:
  2AMAS = L-allysine zwitterion
Evidence (PubMed): 10775527, 6434529
Followed by: step 5, step 2

Step 5: alpha-aminoadipoate semialdehyde + NAD+ => alpha-aminoadipate + NADH + H+
Reaction: NAD + H2O + 2AMAS => 2AMA + 2 H+ + NADH
Location: mitochondrial matrix
Catalyst: ALDH7A1 tetramer, L-aminoadipate-semialdehyde dehydrogenase [NAD(P)+] activity (EC 1.2.1.31)
Where:
  ALDH7A1 tetramer = complex of 4 aldh7a1
Evidence (PubMed): 16491085, 19885858
Followed by: step 6

Step 6: 2-oxoglutarate + L-2-aminoadipate => 2-oxoadipate + L-glutamate
Reaction: 2AMA + 2OG => 2-OA + L-Glu
Location: mitochondrial matrix
Catalyst: AADAT dimer, L-2-aminoadipate:2-oxoglutarate transaminase activity (EC 2.6.1.39)
Evidence (PubMed): 12126930, 18056995, 18056996
Leads on, in another pathway, to: DHTKD1 dimer decarboxylates 2-OA (in OADH complex synthesizes glutaryl-CoA from 2-OA)

Step 7: CRYM reduces P2C to PPCA
Reaction: NADPH + H+ + P2C => NADP+ + PPCA
Location: peroxisomal matrix
Catalyst: CRYM, delta1-piperideine-2-carboxylate reductase activity (EC 1.5.1.21)
Where:
  P2C = 1-piperideine-2-carboxylic acid zwitterion
  PPCA = L-pipecolic acid zwitterion
Evidence (PubMed): 17242435, 25931162
Followed by: step 8

Step 8: PIPOX oxidises PPCA to P6C
Reaction: O2 + PPCA => P6C + H2O2 + H+
Location: peroxisomal matrix
Catalyst: PIPOX, L-pipecolate oxidase activity (EC 1.5.3.7)
Where:
  P6C = (S)-1-piperideine-6-carboxylate
Evidence (PubMed): 10642506, 24043460

Step 9: HYKK phosphorylates 5HLYS
Reaction: GTP + 5HLYS => H+ + GDP + 5PHL
Location: mitochondrial matrix
Catalyst: HYKK, hydroxylysine kinase activity (EC 2.7.1.81)
Where:
  5HLYS = erythro-5-hydroxy-L-lysinium(1+)
  5PHL = erythro-5-phosphonatoooxy-L-lysinium(1-)
Evidence (PubMed): 22241472

Step 10: glutaryl-CoA + FAD => crotonyl-CoA + FADH2 + CO2
Reaction: 2 H+ + GL-CoA + FAD => FADH2 + crotonyl-CoA + CO2
Location: mitochondrial matrix
Catalyst: GCDH tetramer, glutaryl-CoA dehydrogenase activity (EC 1.3.8.6)
Where:
  GL-CoA = glutaryl-CoA(5-)
  crotonyl-CoA = crotonoyl-CoA(4-)
  GCDH tetramer = complex of 4 FAD, 4 GCDH
Evidence (PubMed): 15274622, 18775954
Follows, from another pathway: DLST transfers glutaryl to CoA (in OADH complex synthesizes glutaryl-CoA from 2-OA)
Leads on, in another pathway, to: Crotonoyl-CoA+H2O => (S)-3-Hydroxybutanoyl-CoA (in Beta oxidation of butanoyl-CoA to acetyl-CoA)

Members (sub-pathways included) (11): aadat, aass, aldh7a1, crym, dhtkd1, dld, dlst, gcdh, hykk, pipox, slc25a21